A KEGG organism pathway
Organism: Mollisia scopiformis (Eukaryotes > Fungi > Ascomycetes > Leotiomycetes)
Genes are placed on KEGG's reference pathway by orthology. The organism may not use every step.

## Reaction sequence 1
Step 1: Palmitoyl-CoA => 3-Dehydrosphinganine. Palmitoyl-CoA + L-Serine <=> 3-Dehydrosphinganine + CoA + CO2 (R01281, EC 2.3.1.50). Catalysed by serine palmitoyltransferase: LY89DRAFT_146513, LY89DRAFT_576259, LY89DRAFT_669622.
Step 2: 3-Dehydrosphinganine => Sphinganine. Sphinganine + NADP+ <=> 3-Dehydrosphinganine + NADPH + H+ (R02978, EC 1.1.1.102). Catalysed by 3-dehydrosphinganine reductase: LY89DRAFT_580015.
Step 3: Sphinganine => Dihydroceramide. Acyl-CoA + Sphinganine <=> CoA + Dihydroceramide (R06517, EC 2.3.1.297). Catalysed by very-long-chain ceramide synthase: LY89DRAFT_681335, LY89DRAFT_711104.
Step 4: Dihydroceramide => N-Acylsphingosine. Dihydroceramide + 2 Ferrocytochrome b5 + Oxygen + 2 H+ <=> N-Acylsphingosine + 2 Ferricytochrome b5 + 2 H2O (R06519, EC 1.14.19.17). Catalysed by sphingolipid 4-desaturase/C4-monooxygenase: LY89DRAFT_688598.
Step 5: N-Acylsphingosine => Sphingosine. N-Acylsphingosine + H2O <=> Fatty acid + Sphingosine (R01494, EC 3.5.1.23). Catalysed by neutral ceramidase: LY89DRAFT_601723, LY89DRAFT_647586.

## Reaction sequence 2
Step 1: Sphingosine => Sphingosine 1-phosphate. Sphingosine + ATP <=> Sphingosine 1-phosphate + ADP (R01926, EC 2.7.1.91). Catalysed by sphingosine kinase: LY89DRAFT_691311.
Step 2: Sphingosine 1-phosphate => Ethanolamine phosphate. Sphingosine 1-phosphate <=> Ethanolamine phosphate + Hexadecenal (R06516, EC 4.1.2.27). Catalysed by sphinganine-1-phosphate aldolase: LY89DRAFT_644338.

## Further reactions
  N-Acylsphingosine => Glucosylceramide. UDP-glucose + N-Acylsphingosine <=> UDP + Glucosylceramide (R01497, EC 2.4.1.80). Catalysed by ceramide glucosyltransferase: LY89DRAFT_584574.
  Dihydroceramide => Sphinganine. Dihydroceramide + H2O <=> Fatty acid + Sphinganine (R06518, EC 3.5.1.23). Catalysed by dihydroceramidase: LY89DRAFT_106099, LY89DRAFT_683082, LY89DRAFT_730611; neutral ceramidase: LY89DRAFT_601723, LY89DRAFT_647586.
  Sphinganine => Sphinganine 1-phosphate. ATP + Sphinganine <=> ADP + Sphinganine 1-phosphate (R02976, EC 2.7.1.91). Catalysed by sphingosine kinase: LY89DRAFT_691311.
  Sphinganine 1-phosphate => Ethanolamine phosphate. Sphinganine 1-phosphate <=> Ethanolamine phosphate + Hexadecanal (R02464, EC 4.1.2.27). Catalysed by sphinganine-1-phosphate aldolase: LY89DRAFT_644338.
  Sphinganine 1-phosphate => Sphinganine. Sphinganine 1-phosphate + H2O <=> Sphinganine + Orthophosphate (R06520, EC 3.1.3.4, 3.1.3.-). Catalysed by dihydrosphingosine 1-phosphate phosphatase: LY89DRAFT_635391.
  Sphinganine => Phytosphingosine. Sphinganine + 2 Ferrocytochrome b5 + Oxygen + 2 H+ <=> Phytosphingosine + 2 Ferricytochrome b5 + H2O (R06525, EC 1.14.18.5). Catalysed by sphinganine C4-monooxygenase: LY89DRAFT_592377.
  Phytosphingosine => Phytoceramide. C26-CoA + Phytosphingosine <=> CoA + Phytoceramide (R06527, EC 2.3.1.297). Catalysed by very-long-chain ceramide synthase: LY89DRAFT_681335, LY89DRAFT_711104.
  Phytoceramide => Phytosphingosine. Phytoceramide + H2O <=> Fatty acid + Phytosphingosine (R06528, EC 3.5.1.23). Catalysed by neutral ceramidase: LY89DRAFT_601723, LY89DRAFT_647586.
  Dihydroceramide => Phytoceramide. Dihydroceramide + 2 Ferrocytochrome b5 + Oxygen + 2 H+ <=> Phytoceramide + 2 Ferricytochrome b5 + H2O (R06526, EC 1.14.18.5). Catalysed by sphinganine C4-monooxygenase: LY89DRAFT_592377.
  Sphingomyelin => N-Acylsphingosine. Sphingomyelin + H2O <=> N-Acylsphingosine + Choline phosphate (R02541, EC 3.1.4.12). Catalysed by sphingomyelin phosphodiesterase: LY89DRAFT_365200, LY89DRAFT_580202; sphingomyelin phosphodiesterase 2: LY89DRAFT_667644.
  Digalactosylceramide => Galactosylceramide. Digalactosylceramide + H2O <=> Galactosylceramide + D-Galactose (R04019, EC 3.2.1.22). Catalysed by alpha-galactosidase: LY89DRAFT_617769, LY89DRAFT_643111, LY89DRAFT_659201, LY89DRAFT_682851, LY89DRAFT_695206, LY89DRAFT_696404, LY89DRAFT_753293, LY89DRAFT_764625.
  Lactosylceramide => Glucosylceramide. Lactosylceramide + H2O <=> Glucosylceramide + D-Galactose (R03355, EC 3.2.1.23). Catalysed by beta-galactosidase: LY89DRAFT_623876.
  Gangliotriaosylceramide-II3 sulfate => Lactosylceramide sulfate. Gangliotriaosylceramide-II3 sulfate + H2O <=> Lactosylceramide sulfate + N-Acetyl-D-galactosamine (R12963, EC 3.2.1.52). Catalysed by hexosaminidase: LY89DRAFT_692391, LY89DRAFT_696787.
  Globoside => alpha-D-Galactosyl-(1->4)-beta-D-galactosyl-(1->4)-beta-D-glucosyl-(1<->1)-ceramide. alpha-D-Galactosyl-(1->4)-beta-D-galactosyl-(1->4)-beta-D-glucosyl-(1<->1)-ceramide + N-Acetyl-D-galactosamine <=> Globoside + H2O (R04184, EC 3.2.1.52). Catalysed by hexosaminidase: LY89DRAFT_692391, LY89DRAFT_696787.
  alpha-D-Galactosyl-(1->4)-beta-D-galactosyl-(1->4)-beta-D-glucosyl-(1<->1)-ceramide => Lactosylceramide. alpha-D-Galactosyl-(1->4)-beta-D-galactosyl-(1->4)-beta-D-glucosyl-(1<->1)-ceramide + H2O <=> D-Galactose + Lactosylceramide (R03618, EC 3.2.1.22). Catalysed by alpha-galactosidase: LY89DRAFT_617769, LY89DRAFT_643111, LY89DRAFT_659201, LY89DRAFT_682851, LY89DRAFT_695206, LY89DRAFT_696404, LY89DRAFT_753293, LY89DRAFT_764625.
  N-Acetyl-D-galactosaminyl-(N-acetylneuraminyl)-D-galactosyl-D-glucosylceramide => GM3. N-Acetyl-D-galactosaminyl-(N-acetylneuraminyl)-D-galactosyl-D-glucosylceramide + H2O <=> GM3 + N-Acetyl-D-galactosamine (R04586, EC 3.2.1.52). Catalysed by hexosaminidase: LY89DRAFT_692391, LY89DRAFT_696787.
  GA2 => Lactosylceramide. GA2 + H2O <=> Lactosylceramide + N-Acetyl-D-galactosamine (R03492, EC 3.2.1.52). Catalysed by hexosaminidase: LY89DRAFT_692391, LY89DRAFT_696787.

Name of this pathway: Sphingolipid metabolism - Mollisia scopiformis
KEGG pathway psco00600
Class: Metabolism > Lipid metabolism

## Modules complete in this genome
  Sphingosine biosynthesis (M00099)
  Sphingosine degradation (M00100)
  Ceramide biosynthesis (M00094)
